Pathway: Thiamine metabolism - Temnothorax nylanderi
KEGG pathway tny00730
Organism: Temnothorax nylanderi (Eukaryotes > Animals > Insects > Hymenoptera)
The steps and any description are KEGG's general ones. This genome's genes are matched to them by orthology.
Only part of this genome's gene assignments is listed here.
Class: Metabolism > Metabolism of cofactors and vitamins

[Reactions]
* Thiamin monophosphate => Thiamine. Thiamin monophosphate + H2O <=> Thiamine + Orthophosphate (R02135, EC 3.1.3.1). Catalysed by alkaline phosphatase: 139773387.
